A KEGG organism pathway
Organism: Iamia majanohamensis (Prokaryotes > Bacteria > Actinomycetota > Iamia)
Projected from a reference pathway through KEGG orthologs, so not all of it need apply to this organism.

Reaction sequence 1:
1. Pyruvate + Thiamin diphosphate => 2-(alpha-Hydroxyethyl)thiamine diphosphate. Pyruvate + Thiamin diphosphate <=> 2-(alpha-Hydroxyethyl)thiamine diphosphate + CO2 (R00014, EC 1.2.4.1). Catalysed by pyruvate dehydrogenase E1 component: aceE (PO878_07300).
2. 2-(alpha-Hydroxyethyl)thiamine diphosphate + Enzyme N6-(lipoyl)lysine <=> [Dihydrolipoyllysine-residue acetyltransferase] S-acetyldihydrolipoyllysine + Thiamin diphosphate (R03270, EC 1.2.4.1). Catalysed by pyruvate dehydrogenase E1 component: aceE.
3. [Dihydrolipoyllysine-residue acetyltransferase] S-acetyldihydrolipoyllysine <=> Acetyl-CoA + Enzyme N6-(dihydrolipoyl)lysine. Acetyl-CoA + Enzyme N6-(dihydrolipoyl)lysine <=> CoA + [Dihydrolipoyllysine-residue acetyltransferase] S-acetyldihydrolipoyllysine (R02569, EC 2.3.1.12). Catalysed by pyruvate dehydrogenase E2 component (dihydrolipoyllysine-residue acetyltransferase): sucB (PO878_07370).
- Alternative to steps 1-3: Pyruvate => Acetyl-CoA. Pyruvate + CoA + NAD+ <=> Acetyl-CoA + CO2 + NADH + H+ (R00209, EC 1.2.1.104). Catalysed by pyruvate dehydrogenase E1 component: aceE; dihydrolipoyl dehydrogenase: lpdA (PO878_07365); pyruvate dehydrogenase E2 component (dihydrolipoyllysine-residue acetyltransferase): sucB. Alternatively: 2 Reduced ferredoxin + Acetyl-CoA + CO2 + 2 H+ <=> 2 Oxidized ferredoxin + Pyruvate + CoA (R01196, EC 1.2.7.11). Catalysed by 2-oxoglutarate/2-oxoacid ferredoxin oxidoreductase subunit alpha: PO878_10350; 2-oxoglutarate/2-oxoacid ferredoxin oxidoreductase subunit beta: PO878_10355.
4. Enzyme N6-(dihydrolipoyl)lysine <=> Enzyme N6-(lipoyl)lysine. Enzyme N6-(dihydrolipoyl)lysine + NAD+ <=> Enzyme N6-(lipoyl)lysine + NADH + H+ (R07618, EC 1.8.1.4). Catalysed by dihydrolipoyl dehydrogenase: lpdA.

Reaction sequence 2:
1. Phosphoenolpyruvate + CO2 => Oxaloacetate. Orthophosphate + Oxaloacetate <=> H2O + Phosphoenolpyruvate + CO2 (R00345, EC 4.1.1.31). Catalysed by phosphoenolpyruvate carboxylase: ppc (PO878_02560).
2. Oxaloacetate <=> (S)-Malate. (S)-Malate + NAD+ <=> Oxaloacetate + NADH + H+ (R00342, EC 1.1.1.37). Catalysed by malate dehydrogenase: PO878_01885.

Further reactions:
- Phosphoenolpyruvate => Pyruvate. ATP + Pyruvate <=> ADP + Phosphoenolpyruvate (R00200, EC 2.7.1.40). Catalysed by pyruvate kinase: pyk (PO878_06495).
- Acetyl phosphate => Acetate. Acetyl phosphate + H2O <=> Acetate + Orthophosphate (R00317, EC 3.6.1.7). Catalysed by acylphosphatase: PO878_02095.
- Acetate <=> Acetyl adenylate. ATP + Acetate <=> Diphosphate + Acetyl adenylate (R00316, EC 6.2.1.1). Catalysed by acetyl-CoA synthetase: acs (PO878_19620).
- Acetyl adenylate <=> Acetyl-CoA. Acetyl adenylate + CoA <=> AMP + Acetyl-CoA (R00236, EC 6.2.1.1). Catalysed by acetyl-CoA synthetase: acs.
- Acetyl-CoA => Acetoacetyl-CoA. 2 Acetyl-CoA <=> CoA + Acetoacetyl-CoA (R00238, EC 2.3.1.9). Catalysed by acetyl-CoA C-acetyltransferase: PO878_01315, PO878_08130, PO878_16310, PO878_16410, PO878_16675, PO878_16865, PO878_18230.
- (S)-Malate <=> Pyruvate. (S)-Malate + NAD+ <=> Pyruvate + CO2 + NADH + H+ (R00214, EC 1.1.1.38). Catalysed by malate dehydrogenase (oxaloacetate-decarboxylating): PO878_01095, PO878_05300.
- Pyruvate => Acetate. Pyruvate + Ubiquinone + H2O <=> Acetate + Ubiquinol + CO2 (R03145, EC 1.2.5.1). Catalysed by pyruvate dehydrogenase (quinone): PO878_05320.
- Acetyl-CoA => Malonyl-CoA. ATP + Acetyl-CoA + HCO3- <=> ADP + Orthophosphate + Malonyl-CoA (R00742, EC 6.4.1.2). Catalysed by acetyl-CoA/propionyl-CoA/long-chain acyl-CoA carboxylase, biotin carboxylase, biotin carboxyl carrier protein: PO878_07625.
- Acetyl-CoA => alpha-Isopropylmalate. alpha-Isopropylmalate + CoA <=> Acetyl-CoA + 3-Methyl-2-oxobutanoic acid + H2O (R01213, EC 2.3.3.13). Catalysed by 2-isopropylmalate synthase: leuA (PO878_02585), cimA (PO878_17725).
- Phosphoenolpyruvate => Pyruvate. Nucleoside triphosphate + Pyruvate <=> NDP + Phosphoenolpyruvate (R02320, EC 2.7.1.40). Catalysed by pyruvate kinase: pyk.
- Oxaloacetate <=> Phosphoenolpyruvate. GTP + Oxaloacetate <=> GDP + Phosphoenolpyruvate + CO2 (R00431, EC 4.1.1.32). Catalysed by phosphoenolpyruvate carboxykinase (GTP): PO878_06550.
- Oxaloacetate <=> Phosphoenolpyruvate. ITP + Oxaloacetate <=> IDP + Phosphoenolpyruvate + CO2 (R00726, EC 4.1.1.32). Catalysed by phosphoenolpyruvate carboxykinase (GTP): PO878_06550.
- (S)-Malate <=> Fumarate. (S)-Malate <=> Fumarate + H2O (R01082, EC 4.2.1.2). Catalysed by fumarate hydratase, class I: PO878_07010; fumarate hydratase, class II: PO878_07015.
- Acetaldehyde <=> Acetate. Acetaldehyde + NAD+ + H2O <=> Acetate + NADH + H+ (R00710, EC 1.2.1.3). Catalysed by aldehyde dehydrogenase (NAD+): PO878_01870, PO878_10675, PO878_15985, PO878_16605.
- Ethanol <=> Acetaldehyde. Ethanol + NAD+ <=> Acetaldehyde + NADH + H+ (R00754, EC 1.1.1.1). Catalysed by S-(hydroxymethyl)glutathione dehydrogenase / alcohol dehydrogenase: PO878_02810, PO878_16435; alcohol dehydrogenase, propanol-preferring: PO878_02630, PO878_20570.

Other genes on the map:
- PO878_16870: L-lactate dehydrogenase [K29125; EC 1.1.5.15]

This pathway is Pyruvate metabolism - Iamia majanohamensis.
KEGG pathway ima00620
Class: Metabolism > Carbohydrate metabolism

Modules complete in this genome:
- CAM (Crassulacean acid metabolism), dark (M00168)
- Pyruvate oxidation, pyruvate => acetyl-CoA (M00307)
